CTP biosynthesis via de novo pathway in Solirubrobacter pauli

Class: Pyrimidine metabolism. Proteins placed by automatic annotation (unreviewed entries).

Sub-pathway: UDP from UMP (UMPK route)
Step 1 of 1: UMP kinase (EC 2.7.4.22). Genes: pyrH (C8N24_5685, A0A660L7W2)
  UMP + ATP = UDP + ADP [RHEA:24400]

Sub-pathway: CTP from UDP
Step 2 of 2: CTP synthase (glutamine hydrolyzing) (EC 6.3.4.2). Genes: C8N24_1821 (A0A660LAE7)
  UTP + L-glutamine + ATP + H2O = CTP + L-glutamate + ADP + phosphate + 2 H(+) [RHEA:26426]
Step 2 of 2: CTP synthase (glutamine hydrolyzing) (EC 6.3.4.2). Genes: pyrG (C8N24_4976, A0A660L213)
  UTP + L-glutamine + ATP + H2O = CTP + L-glutamate + ADP + phosphate + 2 H(+) [RHEA:26426]
  UTP + NH4(+) + ATP = CTP + ADP + phosphate + 2 H(+) [RHEA:16597]
  L-glutamine + H2O = L-glutamate + NH4(+) [RHEA:15889]
